cAMP signaling pathway - Cavia porcellus (domestic guinea pig)
KEGG pathway cpoc04024
Organism: Cavia porcellus (domestic guinea pig) (Eukaryotes > Animals > Mammals > Rodents)
The steps and any description are KEGG's general ones. This genome's genes are matched to them by orthology.
Class: Environmental Information Processing > Signal transduction

Interactions and regulation (reference wiring, genes placed by orthology):
Prostaglandin I2 activates Adrb1 group (Adrb1, Adrb2, Drd1, Drd5, Adora2a, Htr4, Htr6, Ptger2, Adcyap1r1, Crhr1, Crhr2, Lhcgr, Tshr, Mc2r, Glp1r, Gpr119, Fshr, Gipr, Npr1).
Adrb1 group activates 100732158 [GNAS]/100732436 [GNAS].
100732158 [GNAS]/100732436 [GNAS] activates Adcy1 group (Adcy1, Adcy2, Adcy3, Adcy4, Adcy5, Adcy6, Adcy7, Adcy8, Adcy9).
Adcy1 group activates 3',5'-Cyclic AMP.
3',5'-Cyclic AMP activates Hcn2/Hcn4, Cnga1 group (Cnga1, Cnga2, Cnga3, Cnga4, Cngb1, Cngb3), Rapgef3/Rapgef4, Prkacb/Prkaca and Popdc1/Popdc2/Popdc3.
Rapgef3/Rapgef4 activates Rras/Rras2, Mapk9/Mapk10/Mapk8 and Rap1a/Rap1b/100713271 [RAP1B].
Rras/Rras2 activates Pld2/Pld1 and Plce1.
Plce1 activates Diacylglycerol and D-myo-Inositol 1,4,5-trisphosphate.
Pld2/Pld1 activates Phosphatidate.
Rap1a/Rap1b/100713271 [RAP1B] activates Plce1, Tiam1, Vav1/Vav3/Vav2, Arap3, Afdn, Pik3cd group (Pik3cd, Pik3cb, Pik3ca, Pik3r1, Pik3r2, Pik3r3), Braf and Raf1.
Vav1/Vav3/Vav2 activates Rac1/Rac2/Rac3.
Rac1/Rac2/Rac3 activates Pak1.
Tiam1 activates Rac1/Rac2/Rac3.
Arap3 inhibits Rhoa.
Braf activates Map2k1/Map2k2 by phosphorylation.
Map2k1/Map2k2 activates Mapk1/Mapk3 by phosphorylation.
Mapk1/Mapk3 activates Creb1 group (Creb1, Creb3l2, Creb3l3, Creb3l4, Creb3, Creb3l1, Creb5) by phosphorylation.
Creb1 group induces expression of Bdnf, Fos and Jun.
Raf1 activates Map2k1/Map2k2 by phosphorylation.
Pik3cd group indirectly activates Akt1/Akt2/Akt3.
Prkacb/Prkaca activates Orai1.
Prkacb/Prkaca inhibits Bad, Rhoa, Nfatc1, Gli3 and Raf1 by phosphorylation.
Prkacb/Prkaca activates Ppp1r1b, the complex of Crebbp/100734820 [EP300] + Creb1 group, the complex of Nfkb1/Rela + Nfkbia, Ppara, Pln, Ryr2, Grin1 group (Grin1, Grin2a, Grin2b, Grin2c, Grin2d, Grin3a, Grin3b), Gria1 group (Gria1, Gria2, Gria3, Gria4), Cftr, Slc9a1, Atp2b1 group (Atp2b1, Atp2b4, Atp2b2, Atp2b3), Cacna1c group (Cacna1c, Cacna1d, Cacna1f, Cacna1s), Pde3a group (Pde3a, Pde3b, Pde4a, Pde4d, Pde4c, Pde4b, Pde10a), Lipe and Tnni3 by phosphorylation.
Ppp1r1b inhibits Ppp1ca/Ppp1cc/Ppp1cb.
Ppp1ca/Ppp1cc/Ppp1cb inhibits Creb1 group.
Gli3 induces expression of Gli1, Ptch1 and Hhip.
Nfatc1 induces expression of F2r.
Ppara induces expression of Acox1/Acox3.
Rhoa activates Rock1/Rock2.
Rock1/Rock2 inhibits Ppp1r12a by phosphorylation.
Ppp1r12a inhibits Myl9 by dephosphorylation.
Popdc1/Popdc2/Popdc3 binds Kcnk2.
Oleoylethanolamide activates Adrb1 group.
L-Adrenaline activates Adrb1 group and Adrb2 group (Adrb2, Htr1a, Htr1e, Htr1d, Htr1f, Htr1b, Chrm1, Chrm2, Drd2, Gabbr1, Gabbr2, Adora1, Ednra, Npy1r, Sstr1, Sstr2, Sstr5, Hcar1, Hcar2, Ffar2, Sucnr1, Ptger3, Oxtr, Ghsr).
Adrb2 group activates Gnai1/Gnai2/Gnai3.
Gnai1/Gnai2/Gnai3 inhibits Adcy1 group.
Vip activates Adrb1 group.
Gcg activates Adrb1 group.
Gpha2/Gphb5 activates Adrb1 group.
L-Noradrenaline activates Adrb1 group and Adrb2 group.
Cga/Tshb activates Adrb1 group.
Nppa activates Adrb1 group.
Crh activates Adrb1 group.
Cga/Fshb activates Adrb1 group.
Adcyap1 activates Adrb1 group.
Pomc activates Adrb1 group.
Cga/Lhb activates Adrb1 group.
Serotonin activates Adrb1 group and Adrb2 group.
HCO3- activates Adcy10.
Adcy10 activates 3',5'-Cyclic AMP.
Calcium cation activates Adcy10.
Dopamine activates Adrb1 group and Adrb2 group.
3-Hydroxyoctanoate activates Adrb2 group.
4-Aminobutanoate activates Adrb2 group.
Edn1/Edn2/Edn3 activates Adrb2 group.
(S)-Lactate activates Adrb2 group.
Sst activates Adrb2 group.
Adenosine activates Adrb1 group and Adrb2 group.
Acetylcholine activates Adrb2 group.
(R)-3-Hydroxybutanoate activates Adrb2 group.
Succinate activates Adrb2 group.
Prostaglandin E2 activates Adrb1 group and Adrb2 group.
Npy activates Adrb2 group.
Ghrl activates Adrb2 group.
Oxt activates Adrb2 group.
Calcium cation activates Calm3 group (Calm3, Calm2, Calml3, Calml4, Calm1, Calml6, 100728625 [CALM], 100729712 [CALM]).
Calm3 group activates Adcy1 group.
Camk2b group (Camk2b, Camk2d, Camk2g, Camk2a, Camk4) inhibits Adcy1 group.
Camk2b group inhibits Pde3a group by phosphorylation.
Nfkb1/Rela induces expression of Amh.

Genes:
Acox1 (100135467): peroxisomal acyl-coenzyme A oxidase 1 [K00232; EC 1.3.3.6]
Acox3 (100716952): peroxisomal acyl-coenzyme A oxidase 3 [K00232; EC 1.3.3.6]
Pik3cd (100720622): phosphatidylinositol 4,5-bisphosphate 3-kinase catalytic subunit delta isoform isoform X1 [K00922; EC 2.7.1.153]
Pik3cb (100727986): phosphatidylinositol 4,5-bisphosphate 3-kinase catalytic subunit beta isoform [K00922; EC 2.7.1.153]
Pik3ca (100735084): LOW QUALITY PROTEIN: phosphatidylinositol 4,5-bisphosphate 3-kinase catalytic subunit alpha isoform [K00922; EC 2.7.1.153]
Pld2 (100721224): phospholipase D2 isoform X1 [K01115; EC 3.1.4.4]
Pld1 (100734216): LOW QUALITY PROTEIN: phospholipase D1 [K01115; EC 3.1.4.4]
Fxyd2 (100730279): sodium/potassium-transporting ATPase subunit gamma isoform X5 [K01538]
Atp1a1 (100192382): sodium/potassium-transporting ATPase subunit alpha-1 [K01539; EC 7.2.2.13]
Atp1a3 (100712985): sodium/potassium-transporting ATPase subunit alpha-3 [K01539; EC 7.2.2.13]
Atp1a2 (100729524): sodium/potassium-transporting ATPase subunit alpha-2 [K01539; EC 7.2.2.13]
100729796: LOW QUALITY PROTEIN: sodium/potassium-transporting ATPase subunit alpha-4 [K01539; EC 7.2.2.13]
Atp1b1 (100135483): sodium/potassium-transporting ATPase subunit beta-1 [K01540]
Atp1b3 (100135484): sodium/potassium-transporting ATPase subunit beta-3 [K01540]
Atp1b4 (100713904): protein ATP1B4 isoform X2 [K01540]
Atp1b2 (100733951): sodium/potassium-transporting ATPase subunit beta-2 [K01540]
Bad (100734151): bcl2-associated agonist of cell death isoform X2 [K02158]
Calm3 (100169692): calmodulin [K02183]
Calm2 (100724214): calmodulin [K02183]
Calml3 (100728342): calmodulin-like protein 3 [K02183]
100728625: calmodulin-4 [K02183]
100729712: calmodulin-like [K02183]
Calml4 (100730149): calmodulin-like protein 4 isoform X1 [K02183]
Calm1 (100734544): calmodulin-1 [K02183]
Calml6 (106027819): LOW QUALITY PROTEIN: calmodulin-like protein 6 [K02183]
Nfkb1 (100730075): nuclear factor NF-kappa-B p105 subunit isoform X1 [K02580]
Pik3r1 (100730242): LOW QUALITY PROTEIN: phosphatidylinositol 3-kinase regulatory subunit alpha [K02649]
Pik3r2 (100734044): phosphatidylinositol 3-kinase regulatory subunit beta [K02649]
Pik3r3 (100734206): phosphatidylinositol 3-kinase regulatory subunit gamma isoform X1 [K02649]
F2r (100719323): proteinase-activated receptor 1 [K03914]
Chrm1 (100728041): muscarinic acetylcholine receptor M1 [K04129]
Chrm2 (100715343): muscarinic acetylcholine receptor M2 [K04130]
Adrb1 (100379595): beta-1 adrenergic receptor [K04141]
Adrb2 (100722663): beta-2 adrenergic receptor [K04142]
Drd1 (100729180): D(1A) dopamine receptor [K04144]
Drd2 (100732584): D(2) dopamine receptor isoform X1 [K04145]
Htr1a (100301563): 5-hydroxytryptamine receptor 1 [K04153]
Htr1e (100379275): 5-hydroxytryptamine receptor 1 [K04153]
Htr1d (100379622): 5-hydroxytryptamine receptor 1 [K04153]
Htr1f (100716637): 5-hydroxytryptamine receptor 1 [K04153]
Htr1b (100717602): 5-hydroxytryptamine receptor 1 [K04153]
Htr4 (100135548): 5-hydroxytryptamine receptor 4 [K04160]
Htr6 (100723275): 5-hydroxytryptamine receptor 6 isoform X2 [K04162]
Ednra (100723122): LOW QUALITY PROTEIN: endothelin-1 receptor [K04197]
Mc2r (100135574): melanocortin 2 receptor [K04200]
Npy1r (100724720): neuropeptide Y receptor type 1 [K04204]
Sstr1 (100731850): somatostatin receptor 1 [K04217]
Sstr2 (100723875): somatostatin receptor 2 [K04218]
Sstr5 (100719553): somatostatin receptor 5 [K04221]
Oxtr (100721402): oxytocin receptor isoform X1 [K04229]
Fshr (100135523): follicle stimulating hormone receptor [K04247]
Lhcgr (100731114): lutropin-choriogonadotropic hormone receptor [K04248]
Tshr (100721620): thyrotropin receptor [K04249]
Ptger2 (100730468): prostaglandin E2 receptor EP2 subtype isoform X1 [K04259]
Ptger3 (100719742): prostaglandin E2 receptor EP3 subtype [K04260]
Adora1 (100135472): adenosine receptor A1 [K04265]
Adora2a (100135473): adenosine receptor A2a [K04266]
Ghsr (100731433): growth hormone secretagogue receptor [K04284]
Ffar2 (100727294): free fatty acid receptor 2 [K04328]
Prkacb (100712694): cAMP-dependent protein kinase catalytic subunit beta isoform X1 [K04345; EC 2.7.11.11]
Prkaca (100735694): cAMP-dependent protein kinase catalytic subunit alpha isoform X1 [K04345; EC 2.7.11.11]
Rapgef4 (100730964): rap guanine nucleotide exchange factor 4 isoform X1 [K04351]
Rap1a (100713608): ras-related protein Rap-1A [K04353]
Bdnf (100730257): brain-derived neurotrophic factor isoform X2 [K04355]
Braf (100717765): LOW QUALITY PROTEIN: serine/threonine-protein kinase B-raf [K04365; EC 2.7.11.1]
Raf1 (100720110): RAF proto-oncogene serine/threonine-protein kinase isoform X2 [K04366; EC 2.7.11.1]
Map2k1 (100712888): dual specificity mitogen-activated protein kinase kinase 1 isoform X2 [K04368; EC 2.7.12.2]
Map2k2 (100728923): dual specificity mitogen-activated protein kinase kinase 2 [K04369; EC 2.7.12.2]
Mapk1 (100715180): mitogen-activated protein kinase 1 [K04371; EC 2.7.11.24]
Mapk3 (100725692): mitogen-activated protein kinase 3 [K04371; EC 2.7.11.24]
Fos (100713572): proto-oncogene c-Fos [K04379]
Rac1 (100727219): ras-related C3 botulinum toxin substrate 1 isoform X2 [K04392]
Pak1 (100714662): serine/threonine-protein kinase PAK 1 [K04409; EC 2.7.11.1]
Mapk9 (100714249): mitogen-activated protein kinase 9 isoform X2 [K04440; EC 2.7.11.24]
Mapk10 (100718766): mitogen-activated protein kinase 10 [K04440; EC 2.7.11.24]
Mapk8 (100722333): mitogen-activated protein kinase 8 isoform X2 [K04440; EC 2.7.11.24]
Nfatc1 (100730044): nuclear factor of activated T-cells, cytoplasmic 1 isoform X4 [K04446]
Jun (100728775): LOW QUALITY PROTEIN: transcription factor AP-1 [K04448]
Akt1 (100714724): RAC-alpha serine/threonine-protein kinase [K04456; EC 2.7.11.1]
Akt2 (100719925): RAC-beta serine/threonine-protein kinase [K04456; EC 2.7.11.1]
Akt3 (100724315): LOW QUALITY PROTEIN: RAC-gamma serine/threonine-protein kinase [K04456; EC 2.7.11.1]
Crebbp (100716770): CREB-binding protein [K04498; EC 2.3.1.48]
100734820: histone acetyltransferase p300 [K04498; EC 2.3.1.48]
Rhoa (100733542): transforming protein RhoA [K04513]
Rock1 (100718968): rho-associated protein kinase 1 [K04514; EC 2.7.11.39]
Camk2b (100717077): calcium/calmodulin-dependent protein kinase type II subunit beta [K04515; EC 2.7.11.17]
Camk2d (100719406): calcium/calmodulin-dependent protein kinase type II subunit delta isoform X12 [K04515; EC 2.7.11.17]
Camk2g (100725858): calcium/calmodulin-dependent protein kinase type II subunit gamma [K04515; EC 2.7.11.17]
Camk2a (100727059): calcium/calmodulin-dependent protein kinase type II subunit alpha isoform X2 [K04515; EC 2.7.11.17]
Crhr1 (100729987): corticotropin releasing hormone receptor 1 [K04578]
Crhr2 (100715306): corticotropin releasing hormone receptor 2 [K04579]
Gipr (100723242): gastric inhibitory polypeptide receptor [K04580]
Glp1r (100727047): glucagon-like peptide 1 receptor [K04581]
Adcyap1r1 (100716157): pituitary adenylate cyclase-activating polypeptide type I receptor [K04587]
Gabbr1 (100170763): gamma-aminobutyric acid type B receptor subunit 1 isoform X1 [K04615]
Gabbr2 (100170764): gamma-aminobutyric acid type B receptor subunit 2 [K04615]
Gnai1 (100135528): guanine nucleotide-binding protein G(i) subunit alpha-1 [K04630]
Gnai2 (100135529): guanine nucleotide-binding protein G(i) subunit alpha-2 [K04630]
Gnai3 (100135530): guanine nucleotide-binding protein G(k) subunit alpha [K04630]
100732158: guanine nucleotide-binding protein G(s) subunit alpha [K04632]
100732436: guanine nucleotide-binding protein G(s) subunit alpha [K04632]
Amh (100735034): anti-mullerian hormone [K04665]
Nfkbia (100723189): NF-kappa-B inhibitor alpha [K04734]
Rela (100724366): transcription factor p65 isoform X1 [K04735]
Cacna1c (100135490): voltage-dependent L-type calcium channel subunit alpha-1C [K04850]
Cacna1d (100726255): LOW QUALITY PROTEIN: voltage-dependent L-type calcium channel subunit alpha-1D [K04851]
Cacna1f (100720484): voltage-dependent L-type calcium channel subunit alpha-1F [K04853]
Cacna1s (100734741): voltage-dependent L-type calcium channel subunit alpha-1S isoform X1 [K04857]
Kcnk2 (100729832): potassium channel subfamily K member 2 isoform X1 [K04913]
Cnga1 (100720884): LOW QUALITY PROTEIN: cGMP-gated cation channel alpha-1 [K04948]
Cnga2 (100725513): cyclic nucleotide-gated olfactory channel [K04949]
Cnga3 (100712928): cyclic nucleotide-gated cation channel alpha-3 [K04950]
Cnga4 (100720596): cyclic nucleotide-gated cation channel alpha-4 [K04951]
Cngb1 (100714217): cyclic nucleotide-gated cation channel beta-1 [K04952]
Cngb3 (100717520): cyclic nucleotide-gated cation channel beta-3 [K04953]
Hcn2 (101787284): LOW QUALITY PROTEIN: potassium/sodium hyperpolarization-activated cyclic nucleotide-gated channel 2 [K04955]
Hcn4 (100717049): LOW QUALITY PROTEIN: potassium/sodium hyperpolarization-activated cyclic nucleotide-gated channel 4 [K04957]
Ryr2 (100731307): ryanodine receptor 2 [K04962]
Cftr (100719898): cystic fibrosis transmembrane conductance regulator [K05031; EC 5.6.1.6]
Gria1 (100727046): glutamate receptor 1 isoform X1 [K05197]
Gria2 (100379153): glutamate receptor 2 isoform X3 [K05198]
Gria3 (100715497): LOW QUALITY PROTEIN: glutamate receptor 3 [K05199]
Gria4 (100728256): glutamate receptor 4 [K05200]
Grin1 (100301989): glutamate receptor ionotropic, NMDA 1 isoform X4 [K05208]
Grin2a (100727265): glutamate receptor ionotropic, NMDA 2A [K05209]
Grin2b (100731840): LOW QUALITY PROTEIN: glutamate receptor ionotropic, NMDA 2B [K05210]
Grin2c (100721967): LOW QUALITY PROTEIN: glutamate receptor ionotropic, NMDA 2C [K05211]
Grin2d (100731717): glutamate receptor ionotropic, NMDA 2D [K05212]
Grin3a (100721429): glutamate receptor ionotropic, NMDA 3A isoform X2 [K05213]
Grin3b (100726052): glutamate receptor ionotropic, NMDA 3B [K05214]
Edn3 (100733839): endothelin-3 [K05227]
Pomc (100720803): pro-opiomelanocortin [K05228]
Npy (100724008): neuropeptide Y [K05232]
Sst (100730851): somatostatin [K05237]
Oxt (100720178): oxytocin-neurophysin 1 [K05243]
Fshb (100135522): follitropin subunit beta [K05250]
Tshb (100721947): thyrotropin subunit beta [K05251]
Ghrl (100717245): ghrelin [K05254]
Crh (100719294): corticotropin-releasing hormone [K05256]
Gcg (100135526): glucagon [K05259]
Adcyap1 (100721631): pituitary adenylate cyclase-activating polypeptide [K05262]
Vip (100735454): vasoactive intestinal peptide [K05264]
Abcc4 (100727718): multidrug resistance-associated protein 4 [K05673]
Afdn (100720687): afadin isoform X2 [K05702]
Vav1 (100713221): LOW QUALITY PROTEIN: proto-oncogene vav [K05730]
Vav3 (100714719): guanine nucleotide exchange factor VAV3 isoform X2 [K05730]
Vav2 (100728155): guanine nucleotide exchange factor VAV2 isoform X1 [K05730]
Tiam1 (100735633): LOW QUALITY PROTEIN: T-lymphoma invasion and metastasis-inducing protein 1 [K05731]
Slc9a1 (100712925): sodium\/hydrogen exchanger 1 isoform X1 [K05742]
Drd5 (100732538): D(1B) dopamine receptor [K05840]
Atp2b1 (100337638): plasma membrane calcium-transporting ATPase 1 isoform X2 [K05850; EC 7.2.2.10]
Atp2b4 (100337639): plasma membrane calcium-transporting ATPase 4 isoform X1 [K05850; EC 7.2.2.10]
Atp2b2 (100728391): plasma membrane calcium-transporting ATPase 2 isoform X1 [K05850; EC 7.2.2.10]
Atp2b3 (100729216): plasma membrane calcium-transporting ATPase 3 isoform X1 [K05850; EC 7.2.2.10]
Pln (100721387): cardiac phospholamban [K05852]
Atp2a2 (100174978): sarcoplasmic/endoplasmic reticulum calcium ATPase 2 [K05853; EC 7.2.2.10]
Atp2a3 (100174979): sarcoplasmic/endoplasmic reticulum calcium ATPase 3 [K05853; EC 7.2.2.10]
Atp2a1 (100726234): sarcoplasmic/endoplasmic reticulum calcium ATPase 1 isoform X1 [K05853; EC 7.2.2.10]
Plce1 (100721203): 1-phosphatidylinositol 4,5-bisphosphate phosphodiesterase epsilon-1 isoform X1 [K05860; EC 3.1.4.11]
Camk4 (100723881): LOW QUALITY PROTEIN: calcium/calmodulin-dependent protein kinase type IV [K05869; EC 2.7.11.17]
Creb1 (100727326): cyclic AMP-responsive element-binding protein 1 isoform X2 [K05870]
Ptch1 (100729719): protein patched homolog 1 [K06225]
Gli3 (100719509): transcriptional activator GLI3 isoform X2 [K06230]
Hhip (100728644): hedgehog-interacting protein isoform X1 [K06231]
Ppp1ca (100721697): serine/threonine-protein phosphatase PP1-alpha catalytic subunit [K06269; EC 3.1.3.16]
Ppp1cc (100728198): serine/threonine-protein phosphatase PP1-gamma catalytic subunit [K06269; EC 3.1.3.16]
Ppp1cb (100730372): serine/threonine-protein phosphatase PP1-beta catalytic subunit [K06269; EC 3.1.3.16]
Ppp1r12a (100727982): protein phosphatase 1 regulatory subunit 12A isoform X1 [K06270]
Lipe (100734974): hormone-sensitive lipase isoform X1 [K07188; EC 3.1.1.79]
Ppara (100135604): peroxisome proliferator-activated receptor alpha [K07294]
Rras (100725452): ras-related protein R-Ras [K07829]
Rras2 (100730714): ras-related protein R-Ras2 [K07830]
100713271: Ras-related protein Rap-1B [K07836]
Rap1b (100734094): ras-related protein Rap-1b [K07836]
Rac2 (100731468): ras-related C3 botulinum toxin substrate 2 isoform X1 [K07860]
Rac3 (100736181): ras-related C3 botulinum toxin substrate 3 isoform X1 [K07861]
Rapgef3 (100723672): rap guanine nucleotide exchange factor 3 [K08014]
Adcy1 (100715672): adenylate cyclase type 1 [K08041; EC 4.6.1.1]
Adcy2 (100731999): adenylate cyclase type 2 isoform X1 [K08042; EC 4.6.1.1]
Adcy3 (100725667): adenylate cyclase type 3 [K08043; EC 4.6.1.1]
Adcy4 (100715532): adenylate cyclase type 4 [K08044; EC 4.6.1.1]
Adcy5 (100714732): adenylate cyclase type 5 isoform X1 [K08045; EC 4.6.1.1]
Adcy6 (100731224): adenylate cyclase type 6 isoform X1 [K08046; EC 4.6.1.1]
Adcy7 (100726699): adenylate cyclase type 7 [K08047; EC 4.6.1.1]
Adcy8 (100722340): adenylate cyclase type 8 isoform X1 [K08048; EC 4.6.1.1]
Adcy9 (100717226): adenylate cyclase type 9 isoform X2 [K08049; EC 4.6.1.1]
Hcar1 (100712976): hydroxycarboxylic acid receptor 1 [K08401]
Hcar2 (100379276): hydroxycarboxylic acid receptor 2/3 [K08402]
Gpr119 (100733745): glucose-dependent insulinotropic receptor [K08424]
Lhb (100379534): lutropin subunit beta [K08521]
Cga (100135499): glycoprotein hormones alpha chain [K08522]
Creb5 (100719318): cyclic AMP-responsive element-binding protein 5 [K09047]
Creb3l2 (100713963): cyclic AMP-responsive element-binding protein 3-like protein 2 [K09048]
Creb3l3 (100728649): cyclic AMP-responsive element-binding protein 3-like protein 3 isoform X5 [K09048]
Creb3l4 (100729390): cyclic AMP-responsive element-binding protein 3-like protein 4 [K09048]
Creb3 (100731200): cyclic AMP-responsive element-binding protein 3 [K09048]
Creb3l1 (100734327): cyclic AMP-responsive element-binding protein 3-like protein 1 [K09048]
Sucnr1 (100723955): succinate receptor 1 [K10042]
Adcy10 (100721701): adenylate cyclase type 10 [K11265; EC 4.6.1.1]
Tnni3 (100718375): troponin I, cardiac muscle [K12044]
Npr1 (100728832): LOW QUALITY PROTEIN: atrial natriuretic peptide receptor 1 [K12323; EC 4.6.1.2]
Nppa (100135578): natriuretic peptide A [K12334]
Arap3 (100721743): arf-GAP with Rho-GAP domain, ANK repeat and PH domain-containing protein 3 isoform X1 [K12490]
Myl9 (100725728): myosin regulatory light polypeptide 9 [K12755]
Pde4a (100135594): cAMP-specific 3',5'-cyclic phosphodiesterase 4A isoform X1 [K13293; EC 3.1.4.53]
Pde4d (100302668): cAMP-specific 3',5'-cyclic phosphodiesterase 4D isoform X3 [K13293; EC 3.1.4.53]
Pde4c (100716702): LOW QUALITY PROTEIN: cAMP-specific 3',5'-cyclic phosphodiesterase 4C [K13293; EC 3.1.4.53]
Pde4b (100720296): cAMP-specific 3',5'-cyclic phosphodiesterase 4B isoform X2 [K13293; EC 3.1.4.53]
Pde3b (100731540): LOW QUALITY PROTEIN: cGMP-inhibited 3',5'-cyclic phosphodiesterase B [K13296; EC 3.1.4.17]
Ppp1r1b (100726824): protein phosphatase 1 regulatory subunit 1B isoform X1 [K15494]
Orai1 (100725803): calcium release-activated calcium channel protein 1 [K16056]
Edn1 (100726197): endothelin-1 [K16366]
Edn2 (100714800): endothelin-2 [K16367]
Gli1 (100722656): zinc finger protein GLI1 [K16797]
Rock2 (100713798): rho-associated protein kinase 2 isoform X1 [K17388; EC 2.7.11.39]
Pde10a (100527955): cAMP and cAMP-inhibited cGMP 3',5'-cyclic phosphodiesterase 10A [K18438; EC 3.1.4.17, 3.1.4.35]
Pde3a (100302667): cGMP-inhibited 3',5'-cyclic phosphodiesterase A [K19021; EC 3.1.4.17]
Popdc1 (100726176): blood vessel epicardial substance [K21108]
Gpha2 (100721321): glycoprotein hormone alpha-2 [K25483]
Gphb5 (100725310): glycoprotein hormone beta-5 [K25484]
Popdc2 (100713556): popeye domain-containing protein 2 [K26206]
Popdc3 (100734614): popeye domain-containing protein 3 [K26207]
